DNA replication in Shewanella baltica OS155

Class: Genetic information processing. Proteins placed by automatic annotation (unreviewed entries).

Member: ribonucleoside-diphosphate reductase (EC 1.17.4.1). Genes: Sbal_2059 (A3D497)
  a 2'-deoxyribonucleoside 5'-diphosphate + [thioredoxin]-disulfide + H2O = a ribonucleoside 5'-diphosphate + [thioredoxin]-dithiol [RHEA:23252]
Other members. Genes: Sbal_2058 (A3D496)
